Organism: Devosia marina. Proteins placed by automatic annotation (unreviewed entries).

Member: D-alanine--D-alanine ligase (EC 6.3.2.4). Genes: ddl (GO014_06730, A0A7X3FQ45)
  2 D-alanine + ATP = D-alanyl-D-alanine + ADP + phosphate + H(+) [RHEA:11224]
Member: UDP-N-acetylmuramate dehydrogenase (EC 1.3.1.98). Genes: murB (GO014_04015, A0A7X3FP53)
  UDP-N-acetyl-alpha-D-muramate + NADP(+) = UDP-N-acetyl-3-O-(1-carboxyvinyl)-alpha-D-glucosamine + NADPH + H(+) [RHEA:12248]
Member: UDP-N-acetylmuramoyl-L-alanine--D-glutamate ligase (EC 6.3.2.9). Genes: murD (GO014_10965, A0A7X3FRZ3)
  UDP-N-acetyl-alpha-D-muramoyl-L-alanine + D-glutamate + ATP = UDP-N-acetyl-alpha-D-muramoyl-L-alanyl-D-glutamate + ADP + phosphate + H(+) [RHEA:16429]
Member: UDP-N-acetylglucosamine 1-carboxyvinyltransferase (EC 2.5.1.7). Genes: murA (GO014_17465, A0A7X3FU83)
  phosphoenolpyruvate + UDP-N-acetyl-alpha-D-glucosamine = UDP-N-acetyl-3-O-(1-carboxyvinyl)-alpha-D-glucosamine + phosphate [RHEA:18681]
Member: UDP-N-acetylmuramate--L-alanine ligase (EC 6.3.2.8). Genes: murC (GO014_06735, A0A7X3FRR5)
  UDP-N-acetyl-alpha-D-muramate + L-alanine + ATP = UDP-N-acetyl-alpha-D-muramoyl-L-alanine + ADP + phosphate + H(+) [RHEA:23372]
Member: UDP-N-acetylmuramoyl-L-alanyl-D-glutamate--2,6-diaminopimelate ligase (EC 6.3.2.13). Genes: murE (GO014_06775, A0A7X3K3B2)
  UDP-N-acetyl-alpha-D-muramoyl-L-alanyl-D-glutamate + meso-2,6-diaminopimelate + ATP = UDP-N-acetyl-alpha-D-muramoyl-L-alanyl-gamma-D-glutamyl-meso-2,6-diaminopimelate + ADP + phosphate + H(+) [RHEA:23676]
Member: peptidoglycan glycosyltransferase (EC 2.4.99.28). Genes: GO014_08345 (A0A7X3FR09), GO014_01030 (A0A7X3K200), GO014_04130 (A0A7X3K2H7)
  [GlcNAc-(1->4)-Mur2Ac(oyl-L-Ala-gamma-D-Glu-L-Lys-D-Ala-D-Ala)](n)-di-trans,octa-cis-undecaprenyl diphosphate + beta-D-GlcNAc-(1->4)-Mur2Ac(oyl-L-Ala-gamma-D-Glu-L-Lys-D-Ala-D-Ala)-di-trans,octa-cis-undecaprenyl diphosphate = [GlcNAc-(1->4)-Mur2Ac(oyl-L-Ala-gamma-D-Glu-L-Lys-D-Ala-D-Ala)](n+1)-di-trans,octa-cis-undecaprenyl diphosphate + di-trans,octa-cis-undecaprenyl diphosphate + H(+) [RHEA:23708]
Member: UDP-N-acetylmuramoyl-tripeptide--D-alanyl-D-alanine ligase (EC 6.3.2.10). Genes: murF (GO014_06770, A0A7X3K2R3)
  D-alanyl-D-alanine + UDP-N-acetyl-alpha-D-muramoyl-L-alanyl-gamma-D-glutamyl-meso-2,6-diaminopimelate + ATP = UDP-N-acetyl-alpha-D-muramoyl-L-alanyl-gamma-D-glutamyl-meso-2,6-diaminopimeloyl-D-alanyl-D-alanine + ADP + phosphate + H(+) [RHEA:28374]
Member: phospho-N-acetylmuramoyl-pentapeptide-transferase (EC 2.7.8.13). Genes: mraY (GO014_06765, A0A7X3K2Y2)
  UDP-N-acetyl-alpha-D-muramoyl-L-alanyl-gamma-D-glutamyl-meso-2,6-diaminopimeloyl-D-alanyl-D-alanine + di-trans,octa-cis-undecaprenyl phosphate = di-trans,octa-cis-undecaprenyl diphospho-N-acetyl-alpha-D-muramoyl-L-alanyl-D-glutamyl-meso-2,6-diaminopimeloyl-D-alanyl-D-alanine + UMP [RHEA:28386]
Member: undecaprenyldiphospho-muramoylpentapeptide beta-N-acetylglucosaminyltransferase (EC 2.4.1.227). Genes: murG (GO014_06740, A0A7X3FQE2)
  di-trans,octa-cis-undecaprenyl diphospho-N-acetyl-alpha-D-muramoyl-L-alanyl-D-glutamyl-meso-2,6-diaminopimeloyl-D-alanyl-D-alanine + UDP-N-acetyl-alpha-D-glucosamine = di-trans,octa-cis-undecaprenyl diphospho-[N-acetyl-alpha-D-glucosaminyl-(1->4)]-N-acetyl-alpha-D-muramoyl-L-alanyl-D-glutamyl-meso-2,6-diaminopimeloyl-D-alanyl-D-alanine + UDP + H(+) [RHEA:31227]
Other members. Genes: GO014_02070 (A0A7X3FPA5), GO014_03705 (A0A7X3FPD2), GO014_08350 (A0A7X3FQQ3), GO014_08430 (A0A7X3FSF7), GO014_14615 (A0A7X3FT17), GO014_15505 (A0A7X3FTC2), GO014_01245 (A0A7X3K2I4), murJ (GO014_08790, A0A7X3K3P0), GO014_14660 (A0A7X3K4D4)

Pathway: peptidoglycan biosynthesis (cell wall biogenesis) in Devosia marina.
